Pathway: ABC transporters - Candidatus Blochmannia ocreatus (nom. nud.)
KEGG pathway bocr02010
Organism: Candidatus Blochmannia ocreatus (nom. nud.) (Prokaryotes > Bacteria > Enterobacteria > Blochmanniella)
The steps and any description are KEGG's general ones. This genome's genes are matched to them by orthology.
Class: Environmental Information Processing > Membrane transport

The ATP-binding cassette (ABC) transporters form one of the largest known protein families, and are widespread in bacteria, archaea, and eukaryotes. They couple ATP hydrolysis to active transport of a wide variety of substrates such as ions, sugars, lipids, sterols, peptides, proteins, and drugs. The structure of a prokaryotic ABC transporter usually consists of three components; typically two integral membrane proteins each having six transmembrane segments, two peripheral proteins that bind and hydrolyze ATP, and a periplasmic (or lipoprotein) substrate-binding protein. Many of the genes for the three components form operons as in fact observed in many bacterial and archaeal genomes. On the other hand, in a typical eukaryotic ABC transporter, the membrane spanning protein and the ATP-binding protein are fused, forming a multi-domain protein with the membrane-spanning domain (MSD) and the nucleotide-binding domain (NBD).

## Interactions and regulation (reference wiring, genes placed by orthology)
* Sulfate/Thiosulfate is linked to the complex of cysA + M9405_02495 [cysW] + cysT + cysP (relation type not given).
* Lipoprotein is linked to the complex of M9405_01910 [lolD] + M9405_01905 [lolC_E_F]/M9405_01915 [lolC_E_F] (relation type not given).
* Lipopolysaccharide is linked to lptB (relation type not given).

## Genes
* cysP (M9405_02505): thiosulfate ABC transporter substrate-binding protein CysP [K02048]
* cysT (M9405_02500): sulfate/thiosulfate ABC transporter permease CysT [K02046]
* M9405_02495: sulfate ABC transporter permease subunit [K02047]
* cysA (M9405_02490): sulfate/thiosulfate ABC transporter ATP-binding protein CysA [K02045; EC 7.3.2.3]
* M9405_01905: lipoprotein-releasing system transmembrane subunit LolE [K09808]
* M9405_01915: FtsX-like permease family protein [K09808]
* M9405_01910: ATP-binding cassette domain-containing protein [K09810; EC 7.6.2.-]
* lptB (M9405_00105): LPS export ABC transporter ATP-binding protein [K06861; EC 7.5.2.5]
* msbA (M9405_01820): lipid A ABC transporter ATP-binding protein/permease MsbA [K11085; EC 7.5.2.6]
